Organism: Glycine max
Source: MapMan bin assignment (MapMan store resource 533)

Genes assigned to this bin (5):
- glyma.18g029100
- glyma.18g029200
- LOC100777482 (60S acidic ribosomal protein P0-like)
- LOC100791968 (60S acidic ribosomal protein P0)
- LOC547816 (acidic ribosomal protein P0)

MapMan bin: Protein biosynthesis > ribosome biogenesis > large ribosomal subunit (LSU) > LSU proteome > component uL10
Identifier: 17.1.2.1.9
Parent bin: Protein biosynthesis > ribosome biogenesis > large ribosomal subunit (LSU) > LSU proteome
